# Cell cycle - yeast - Pochonia chlamydosporia
KEGG pathway pchm04111
Organism: Pochonia chlamydosporia (Eukaryotes > Fungi > Ascomycetes > Sordariomycetes)
Derived from the reference map by orthology, which does not show that the pathway is active here.
Only part of this genome's gene assignments is listed here.
Class: Cellular Processes > Cell growth and death

Interactions and regulation (reference wiring, genes placed by orthology)
- Key: -> activation, -| inhibition, => induced expression, =| repressed expression, --- binding, -+- dissociation, ..> indirect effect, -/- lost interaction, ... state change.
- the complex of VFPPC_05492 [BUB1] + VFPPC_05074 [BUB3] -> VFPPC_08442 [CDC20] (phosphorylation)
- the complex of VFPPC_10879 [MAD2] + VFPPC_08442 [CDC20] -> the complex of VFPPC_10879 [MAD2] + VFPPC_08442 [CDC20] + VFPPC_05074 [BUB3]
- the complex of VFPPC_10879 [MAD2] + VFPPC_08442 [CDC20] + VFPPC_05074 [BUB3] -| the complex of VFPPC_04319 [APC3]/VFPPC_06019 [APC6] + VFPPC_08442 [CDC20]
- VFPPC_05074 [BUB3] -> the complex of VFPPC_10879 [MAD2] + VFPPC_08442 [CDC20] + VFPPC_05074 [BUB3]
- VFPPC_01400 [CDC28] ..> VFPPC_04496 [PHO85]
- VFPPC_00458 [MIH1] -> VFPPC_01400 [CDC28] (dephosphorylation)
- VFPPC_04332 [ESP1] -| VFPPC_04533 [SMC1]
- VFPPC_03880 [CDC45] --- VFPPC_05908 [MCM5] group (VFPPC_05908 [MCM5], VFPPC_03066 [MCM7], VFPPC_00396 [MCM4], VFPPC_10679 [MCM2], VFPPC_03511 [MCM3], VFPPC_07116 [MCM6])
- VFPPC_03963 [CDC7] -> VFPPC_05908 [MCM5] group (phosphorylation)
- VFPPC_13359 [SKP1]/VFPPC_08989 [CUL1]/VFPPC_14152 [RBX1] -| VFPPC_09548 [SWE1] (ubiquitination)
- VFPPC_09548 [SWE1] -| VFPPC_01400 [CDC28] (phosphorylation)
- VFPPC_00994 [PRMT5] -| VFPPC_09548 [SWE1] (phosphorylation)

Genes
- VFPPC_05492: checkpoint protein kinase (SldA) [K02178; EC 2.7.11.1]
- VFPPC_05074: mitotic checkpoint protein BUB3 [K02180]
- VFPPC_05908: DNA replication licensing factor mcm5 [K02209; EC 5.6.2.3]
- VFPPC_03066: DNA replication licensing factor mcm7 [K02210; EC 5.6.2.3]
- VFPPC_00396: DNA replication licensing factor mcm4 [K02212; EC 5.6.2.3]
- VFPPC_03963: cell cycle protein kinase [K02214; EC 2.7.11.1]
- VFPPC_01168: serine\/threonine protein kinase [K02216; EC 2.7.11.1]
- VFPPC_04332: separin [K02365; EC 3.4.22.49]
- VFPPC_00994: protein methyltransferase RmtC [K02516; EC 2.1.1.320]
- VFPPC_10879: mitotic spindle checkpoint component MAD2 [K02537]
- VFPPC_10679: DNA replication licensing factor mcm2 [K02540; EC 5.6.2.3]
- VFPPC_03511: DNA replication licensing factor mcm3 [K02541; EC 5.6.2.3]
- VFPPC_07116: DNA replication licensing factor mcm6 [K02542; EC 5.6.2.3]
- VFPPC_00458: M-phase inducer phosphatase [K02555; EC 3.1.3.48]
- VFPPC_12629: repair protein Rad1\/Rec1 [K02830; EC 3.1.11.2]
- VFPPC_13359: SCF complex subunit Skp1 [K03094]
- VFPPC_09548: protein kinase [K03114; EC 2.7.11.1]
- VFPPC_08989: cullin-1 [K03347]
- VFPPC_04319: protein bimA [K03350]
- VFPPC_06019: cell division cycle [K03353]
- VFPPC_04434: F-box and WD repeat-containing protein [K03361]
- VFPPC_08442: WD-repeat containing protein slp1 [K03363]
- VFPPC_04455: protein phosphatase PP2A regulatory subunit A [K03456]
- VFPPC_14152: zinc finger domain-containing protein [K03868; EC 2.3.2.32]
- VFPPC_05475: protein phosphatase PP2A regulatory subunit B [K04354]
- VFPPC_08164: mitogen-activated protein kinase [K04371; EC 2.7.11.24]
- VFPPC_14528: serine/threonine-protein phosphatase PP2A catalytic subunit [K04382; EC 3.1.3.16]
- VFPPC_01400: cell division control protein 2 [K04563; EC 2.7.11.22]
- VFPPC_03880: DNA replication initiation factor Cdc45 [K06628]
- VFPPC_04533: cohesin complex subunit (Psm1) [K06636]
- VFPPC_00431: protein-tyrosine phosphatase [K06639; EC 3.1.3.16, 3.1.3.48]
- VFPPC_03045: CAMK protein kinase [K06641; EC 2.7.11.1]
- VFPPC_04496: negative regulator of the PHO system [K06655; EC 2.7.11.22]
- VFPPC_00674: TTK protein kinase [K08866; EC 2.7.12.1]
- VFPPC_04735: MADS box protein [K12412]
- VFPPC_09601: dual specificity tyrosine-phosphorylation regulated kinase 2 [K18669; EC 2.7.12.1]
